# Cyanoamino acid metabolism - Acinetobacter bouvetii
KEGG pathway abou00460
Organism: Acinetobacter bouvetii (Prokaryotes > Bacteria > other Gammaproteobacteria > Acinetobacter)
The steps and any description are KEGG's general ones. This genome's genes are matched to them by orthology.
Class: Metabolism > Metabolism of other amino acids

Reactions
* L-Asparagine => L-Aspartate. L-Asparagine + H2O <=> L-Aspartate + Ammonia (R00485, EC 3.5.1.1). Catalysed by L-asparaginase: ansA (ACBO_27310).
* Glycine <=> L-Serine. 5,10-Methylenetetrahydrofolate + Glycine + H2O <=> Tetrahydrofolate + L-Serine (R00945, EC 2.1.2.1). Catalysed by glycine hydroxymethyltransferase: glyA (ACBO_10450).
